Clusters of the STRING functional association network
Organism: Ornithorhynchus anatinus
Each line gives the genes, then the name.

NPLOC4, VCP, F7EBI4_ORNAN, F6SIS5_ORNAN, UBXN7 -> VCP-NPL4-UFD1 AAA ATPase complex
